L-lysine biosynthesis via DAP pathway in Thalassospira alkalitolerans

Class: Amino-acid biosynthesis. Proteins placed by automatic annotation (unreviewed entries).

Sub-pathway: (S)-tetrahydrodipicolinate from L-aspartate
Step 1 of 4: aspartate kinase (EC 2.7.2.4). Genes: TALK_17335 (A0A1Y2L8G7)
  L-aspartate + ATP = 4-phospho-L-aspartate + ADP [RHEA:23776]
Step 2 of 4: aspartate-semialdehyde dehydrogenase (EC 1.2.1.11). Genes: asd (TALK_14105, A0A1Y2L9E0), asd (TALK_02940, A0A1Y2LGT4)
  L-aspartate 4-semialdehyde + phosphate + NADP(+) = 4-phospho-L-aspartate + NADPH + H(+) [RHEA:24284]
Step 3 of 4: 4-hydroxy-tetrahydrodipicolinate synthase (EC 4.3.3.7). Genes: dapA (TALK_07265, A0A1Y2LD04)
  L-aspartate 4-semialdehyde + pyruvate = (2S,4S)-4-hydroxy-2,3,4,5-tetrahydrodipicolinate + H2O + H(+) [RHEA:34171]
Step 4 of 4: 4-hydroxy-tetrahydrodipicolinate reductase (EC 1.17.1.8). Genes: dapB (TALK_01000, A0A1Y2LIP0)
  (S)-2,3,4,5-tetrahydrodipicolinate + NADP(+) + H2O = (2S,4S)-4-hydroxy-2,3,4,5-tetrahydrodipicolinate + NADPH + H(+) [RHEA:35331]
  (S)-2,3,4,5-tetrahydrodipicolinate + NAD(+) + H2O = (2S,4S)-4-hydroxy-2,3,4,5-tetrahydrodipicolinate + NADH + H(+) [RHEA:35323]

Sub-pathway: LL-2,6-diaminopimelate from (S)-tetrahydrodipicolinate (succinylase route)
Step 1 of 3: 2,3,4,5-tetrahydropyridine-2,6-dicarboxylate N-succinyltransferase (EC 2.3.1.117). Genes: dapD (TALK_02750, A0A1Y2LJI6)
  (S)-2,3,4,5-tetrahydrodipicolinate + succinyl-CoA + H2O = (S)-2-succinylamino-6-oxoheptanedioate + CoA [RHEA:17325]
Step 3 of 3: succinyl-diaminopimelate desuccinylase (EC 3.5.1.18). Genes: TALK_13380 (A0A1Y2LAI3), dapE (TALK_02745, A0A1Y2LIM3)
  N-succinyl-(2S,6S)-2,6-diaminopimelate + H2O = (2S,6S)-2,6-diaminopimelate + succinate [RHEA:22608]

Sub-pathway: DL-2,6-diaminopimelate from LL-2,6-diaminopimelate
Step 1 of 1: diaminopimelate epimerase (EC 5.1.1.7). Genes: dapF (TALK_13975, A0A1Y2L9Y6)
  (2S,6S)-2,6-diaminopimelate = meso-2,6-diaminopimelate [RHEA:15393]

Sub-pathway: L-lysine from DL-2,6-diaminopimelate
Step 1 of 1: diaminopimelate decarboxylase (EC 4.1.1.20). Genes: lysA (TALK_06305, A0A1Y2LEU3)
  meso-2,6-diaminopimelate + H(+) = L-lysine + CO2 [RHEA:15101]
